A KEGG organism pathway
Organism: Fopius arisanus (Eukaryotes > Animals > Insects > Hymenoptera)
Genes are placed on KEGG's reference pathway by orthology. The organism may not use every step.

## Reactions
- 5'-Deoxy-5-fluorocytidine => Doxifluridine (JP19/INN). 5'-Deoxy-5-fluorocytidine + H2O <=> 5'-Deoxy-5-fluorouridine + Ammonia (R08221, EC 3.5.4.5). Catalysed by cytidine deaminase: 105264975.
- Fluorouracil (JP19/USP/INN) => 5,6-Dihydro-5-fluorouracil. 5-FU + NADPH + H+ <=> 5,6-Dihydro-5-fluorouracil + NADP+ (R08226, EC 1.3.1.2). Catalysed by dihydropyrimidine dehydrogenase (NADP+): su(r) (105269602).
- 5,6-Dihydro-5-fluorouracil => alpha-Fluoro-beta-ureidopropionic acid. 5,6-Dihydro-5-fluorouracil + H2O <=> alpha-Fluoro-beta-ureidopropionic acid (R08227, EC 3.5.2.2). Catalysed by dihydropyrimidinase: CRMP (105263754).
- alpha-Fluoro-beta-ureidopropionic acid => alpha-Fluoro-beta-alanine. alpha-Fluoro-beta-ureidopropionic acid + H2O <=> alpha-Fluoro-beta-alanine + CO2 + Ammonia (R08228, EC 3.5.1.6). Catalysed by beta-ureidopropionase: pyd3 (105273962).
- Fluorouracil (JP19/USP/INN) <=> 5-Fluorouridine. 5-FU + alpha-D-Ribose 1-phosphate <=> 5-Fluorouridine + Orthophosphate (R08229, EC 2.4.2.3). Catalysed by uridine phosphorylase: 105272492.
- 5-Fluorouridine => 5-Fluorouridine monophosphate. 5-Fluorouridine + ATP <=> 5-Fluorouridine monophosphate + ADP (R08232, EC 2.7.1.48). Catalysed by uridine kinase: l(2)k01209 (105265367), Uck (105267466).
- 5-Fluorouridine monophosphate => 5-Fluorouridine diphosphate. ATP + 5-Fluorouridine monophosphate <=> ADP + 5-Fluorouridine diphosphate (R11891, EC 2.7.4.14). Catalysed by UMP-CMP kinase: Dak1 (105264002).
- 5-Fluorouridine diphosphate => 5-Fluorodeoxyuridine diphosphate. 5-Fluorodeoxyuridine diphosphate + Thioredoxin disulfide + H2O <=> 5-Fluorouridine diphosphate + Thioredoxin (R11893, EC 1.17.4.1). Catalysed by ribonucleoside-diphosphate reductase subunit M1: 105271421, 105271603; ribonucleoside-diphosphate reductase subunit M2: RnrS (105267478).
- 5-Fluorodeoxyuridine diphosphate => 5-Fluorodeoxyuridine triphosphate. ATP + 5-Fluorodeoxyuridine diphosphate <=> ADP + 5-Fluorodeoxyuridine triphosphate (R11895, EC 2.7.4.6). Catalysed by nucleoside-diphosphate kinase: nmdyn-D7 (105270395), 105273394, awd (105273476).
- 5-Fluorodeoxyuridine triphosphate => 5-Fluorodeoxyuridine monophosphate. 5-Fluorodeoxyuridine triphosphate + H2O <=> 5-Fluorodeoxyuridine monophosphate + Diphosphate (R11896, EC 3.6.1.23). Catalysed by dUTP diphosphatase: dUTPase (105271047).
- 5-Fluorodeoxyuridine monophosphate => 5-Fluorodeoxyuridine diphosphate. ATP + 5-Fluorodeoxyuridine monophosphate <=> ADP + 5-Fluorodeoxyuridine diphosphate (R11892, EC 2.7.4.14). Catalysed by UMP-CMP kinase: Dak1.
- 5-Fluorouridine diphosphate => 5-Fluorouridine triphosphate. ATP + 5-Fluorouridine diphosphate <=> ADP + 5-Fluorouridine triphosphate (R11894, EC 2.7.4.6). Catalysed by nucleoside-diphosphate kinase: nmdyn-D7, 105273394, awd.
- Fluorouracil (JP19/USP/INN) => 5-Fluorouridine monophosphate. 5-FU + 5-Phospho-alpha-D-ribose 1-diphosphate <=> 5-Fluorouridine monophosphate + Diphosphate (R08231, EC 2.4.2.10). Catalysed by uridine monophosphate synthetase: r-l (105273943).
- Mercaptopurine (INN) => 6-Thiourate. 6-Mercaptopurine + 2 H2O + 2 Oxygen <=> 6-Thiourate + 2 Hydrogen peroxide (R08235, EC 1.17.3.2). Catalysed by xanthine dehydrogenase/oxidase: 105266387, 105266485, ry (105270848), 105271268.
- 6-Thioinosine-5'-monophosphate => 6-Thioxanthine 5'-monophosphate. 6-Thioinosine-5'-monophosphate + NAD+ + H2O <=> 6-Thioxanthine 5'-monophosphate + NADH + H+ (R08240, EC 1.1.1.205). Catalysed by IMP dehydrogenase: ras (105266228).
- 6-Thioxanthine 5'-monophosphate => 6-Thioguanosine monophosphate. 6-Thioxanthine 5'-monophosphate + ATP + L-Glutamine + H2O <=> 6-Thioguanosine monophosphate + AMP + Diphosphate + L-Glutamate (R08244, EC 6.3.5.2). Catalysed by GMP synthase (glutamine-hydrolysing): bur (105267711).
- 6-Mercaptopurine ribonucleoside triphosphate => 6-Thioinosine-5'-monophosphate. 6-Mercaptopurine ribonucleoside triphosphate + H2O <=> 6-Thioinosine-5'-monophosphate + Diphosphate (R08243, EC 3.6.1.66). Catalysed by XTP/dITP diphosphohydrolase: 105269496.
- Hepatotoxins => R-S-Glutathione. Hepatotoxins + Glutathione <=> R-S-Glutathione (R11905, EC 2.5.1.18). Catalysed by glutathione S-transferase: 105263008, 105265929, 105265981, 105267103, 105267449, Mgstl (105267597), 105273672, 105273999.
- SN-38 => SN38 glucuronide. SN-38 + UDP-glucuronate <=> SN38 glucuronide + UDP (R08259, EC 2.4.1.17). Catalysed by glucuronosyltransferase: 105262832, 105263035, 105263036, 105263037, 105263958, 105265614, 105266547, 105270476, 105273853.
- SN38 glucuronide => SN-38. SN38 glucuronide + H2O <=> SN-38 + D-Glucuronate (R08260, EC 3.2.1.31). Catalysed by beta-glucuronidase: 105271915.

## Other genes on the map
- gfzf (105269284): glutathione S-transferase 1, isoform

The pathway described above: Drug metabolism - other enzymes - Fopius arisanus
KEGG pathway fas00983
Class: Metabolism > Xenobiotics biodegradation and metabolism
